Pathway: Lysosome - Cucurbita pepo subsp. pepo (vegetable marrow)
KEGG pathway cpep04142
Organism: Cucurbita pepo subsp. pepo (vegetable marrow) (Eukaryotes > Plants > Eudicots > Cucumber family)
Projected from a reference pathway through KEGG orthologs, so not all of it need apply to this organism.
Class: Cellular Processes > Transport and catabolism

Lysosomes are membrane-delimited organelles in animal cells serving as the cell's main digestive compartment to which all sorts of macromolecules are delivered for degradation. They contain more than 40 hydrolases in an acidic environment (pH of about 5). After synthesis in the ER, lysosomal enzymes are decorated with mannose-6-phosphate residues, which are recognized by mannose-6-phosphate receptors in the trans-Golgi network. They are packaged into clathrin-coated vesicles and are transported to late endosomes. Substances for digestion are acquired by the lysosomes via a series of processes including endocytosis, phagocytosis, and autophagy.

[Genes]
  111776760: cysteine protease RD19A [K01373; EC 3.4.22.41]
  111776798: V-type proton ATPase subunit a1-like [K02154]
  111777397: metal transporter Nramp3-like [K21398]
  FUC1 (111777444): alpha-L-fucosidase 1 [K01206; EC 3.2.1.51]
  111777693: beta-hexosaminidase 1 [K12373; EC 3.2.1.52]
  CYL1 (111778548): alpha-N-acetylglucosaminidase [K01205; EC 3.2.1.50]
  111778991: lipopolysaccharide-induced tumor necrosis factor-alpha factor [K19363]
  111779694: AP-4 complex subunit sigma [K12403]
  ZIP4 (111779784): AP-3 complex subunit mu isoform X1 [K12398]
  111780111: vacuolar-processing enzyme gamma-isozyme-like [K01369; EC 3.4.22.34]
  111780306: thiol protease aleurain-like [K01366; EC 3.4.22.16]
  111781545: V-type proton ATPase subunit H-like [K02144]
  111781936: proactivator polypeptide-like 1 [K12382]
  111782079: clathrin heavy chain 1 [K04646]
  111783167: AP-3 complex subunit delta-like [K12396]
  111783929: alpha-L-fucosidase 1-like [K01206; EC 3.2.1.51]
  HEXO2 (111786162): beta-hexosaminidase 2 [K12373; EC 3.2.1.52]
  111786713: metal transporter Nramp3-like [K21398]
  111787655: V-type proton ATPase subunit c''2 [K03661]
  111787813: AP-4 complex subunit mu-like [K12402]
  111787861: V-type proton ATPase 16 kDa proteolipid subunit-like [K02155]
  111787889: metal transporter Nramp6-like [K21398]
  111787913: AP-4 complex subunit epsilon-like [K12400]
  111787997: Niemann-Pick C1 protein-like [K12385]
  111789628: metal transporter Nramp5-like [K21398]
  111789899: AP3-complex subunit beta-A-like [K12397]
  111790023: AP-1 complex subunit gamma-2-like isoform X1 [K12391]
  111790180: V-type proton ATPase subunit H-like [K02144]
  111790734: triacylglycerol lipase 2-like [K01052; EC 3.1.1.13]
  111791400: metal transporter Nramp6-like [K21398]
  111792514: AP-1 complex subunit sigma-1 isoform X1 [K12394]
  111792617: alpha-N-acetylglucosaminidase-like [K01205; EC 3.2.1.50]
  111793057: V-type proton ATPase subunit a3-like [K02154]
  111793250: triacylglycerol lipase 2-like [K01052; EC 3.1.1.13]
  111793285: cystinosin homolog [K12386]
  111793673: probable cysteine protease RD19B [K01373; EC 3.4.22.41]
  111793737: V-type proton ATPase subunit d2 [K02146]
  111793834: thiol protease aleurain-like [K01366; EC 3.4.22.16]
  111794406: V-type proton ATPase subunit a1-like isoform X1 [K02154]
  111795271: Niemann-Pick C1 protein-like [K12385]
  111795290: palmitoyl-protein thioesterase 1-like isoform X1 [K01074; EC 3.1.2.22]
  NRAMP4 (111795432): metal transporter Nramp3-like [K21398]
  111795627: triacylglycerol lipase 2-like [K01052; EC 3.1.1.13]
  111795726: cysteine protease RD19A-like [K01373; EC 3.4.22.41]
  111795980: putative alpha-L-fucosidase 1 [K01206; EC 3.2.1.51]
  111796243: beta-adaptin-like protein B [K12392]
  111797015: AP-4 complex subunit epsilon-like isoform X1 [K12400]
  111797038: probable cysteine protease RD19D [K01373; EC 3.4.22.41]
  111797279: V-type proton ATPase 16 kDa proteolipid subunit [K02155]
  111797280: V-type proton ATPase 16 kDa proteolipid subunit-like [K02155]
  111797517: Niemann-Pick C1 protein-like [K12385]
  111797552: AP-4 complex subunit mu [K12402]
  111797781: AP-1 complex subunit gamma-2-like [K12391]
  111798005: V-type proton ATPase subunit c''2-like [K03661]
  GAMMA-VPE (111798094): vacuolar-processing enzyme [K01369; EC 3.4.22.34]
  111798272: V-type proton ATPase 16 kDa proteolipid subunit [K02155]
  111798273: V-type proton ATPase 16 kDa proteolipid subunit [K02155]
  111798278: V-type proton ATPase subunit a2-like [K02154]
  111798412: cysteine protease RD19A-like [K01373; EC 3.4.22.41]
  111799224: beta-hexosaminidase 3-like [K12373; EC 3.2.1.52]
  111799773: MTOR-associated protein MEAK7 [K27947]
  111800139: palmitoyl-protein thioesterase 1-like isoform X1 [K01074; EC 3.1.2.22]
  111800718: cathepsin B-like protease 2 [K01363; EC 3.4.22.1]
  111800941: uncharacterized protein LOC111800941 isoform X1 [K24155]
  BGAL17 (111801977): beta-galactosidase 17 [K12309; EC 3.2.1.23]
  111802231: AP-1 complex subunit mu-2-like [K12393]
  111802391: AP-3 complex subunit delta-like [K12396]
  111803313: uncharacterized protein LOC111803313 [K12382]
  111803603: AP-3 complex subunit sigma [K12399]
  111804264: AP-1 complex subunit mu-2 [K12393]
  HEXO3 (111805517): beta-hexosaminidase 3-like [K12373; EC 3.2.1.52]
  111805628: V-type proton ATPase 16 kDa proteolipid subunit [K02155]
  111805630: V-type proton ATPase 16 kDa proteolipid subunit [K02155]
  111805689: vacuolar-processing enzyme-like [K01369; EC 3.4.22.34]
  111806142: V-type proton ATPase subunit c''1-like [K03661]
  GILP (111806333): lipopolysaccharide-induced tumor necrosis factor-alpha factor [K19363]
  111807326: uncharacterized protein LOC111807326 isoform X1 [K24738]
  PAT2 (111808501): AP3-complex subunit beta-A-like isoform X1 [K12397]
  111808556: cystinosin homolog [K12386]
  111808699: purple acid phosphatase 17-like [K14379; EC 3.1.3.2]
  BETA-VPE (111808778): legumain [K01369; EC 3.4.22.34]
  111809200: beta-adaptin-like protein B isoform X1 [K12392]
  111809413: clathrin heavy chain 1-like isoform X1 [K04646]
  111809905: probable isoaspartyl peptidase/L-asparaginase 3 [K01444; EC 3.5.1.26]
  111810110: palmitoyl-protein thioesterase 1-like [K01074; EC 3.1.2.22]
  LIP1 (111811278): triacylglycerol lipase 1 isoform X1 [K01052; EC 3.1.1.13]
  111811502: V-type proton ATPase subunit a3-like [K02154]
  111811820: AP-1 complex subunit sigma-1-like [K12394]

[Compounds on the reference map, across all species]
ATP; ADP; D-Mannose; D-Mannose 6-phosphate

[Related pathways]
  Other glycan degradation; Glycosaminoglycan degradation; SNARE interactions in vesicular transport; Endocytosis
